Pathway: Mismatch repair - Latimeria chalumnae (coelacanth)
KEGG pathway lcm03430
Organism: Latimeria chalumnae (coelacanth) (Eukaryotes > Animals > Fishes > Coelacanthiformes)
The steps and any description are KEGG's general ones. This genome's genes are matched to them by orthology.
Class: Genetic Information Processing > Replication and repair

## Genes
- POLD1 (102357683): DNA polymerase delta subunit 1 [K02327; EC 2.7.7.7]
- POLD2 (102365244): DNA polymerase delta subunit 2 [K02328]
- SSBP1 (102352820): single stranded DNA binding protein 1 [K03111]
- POLD3 (102350917): DNA polymerase delta subunit 3 [K03504]
- POLD4 (102361704): DNA polymerase delta subunit 4 [K03505]
- PCNA (102347218): proliferating cell nuclear antigen [K04802]
- RPA1 (102356805): replication protein A 70 kDa DNA-binding subunit-like [K07466]
- MLH1 (102345319): DNA mismatch repair protein MLH1 [K08734]
- MSH2 (102346975): DNA mismatch repair protein Msh2-like [K08735]
- 102360187: DNA mismatch repair protein Msh2-like [K08735]
- MSH3 (102354624): DNA mismatch repair protein MSH3 [K08736]
- MSH6 (102366015): DNA mismatch repair protein MSH6 [K08737]
- MLH3 (102363074): DNA mismatch repair protein MLH3 [K08739]
- RPA2 (102363871): replication factor A2 [K10739]
- RPA3 (102346821): replication factor A3 [K10740]
- EXO1 (102356391): exonuclease 1 [K10746; EC 3.1.-.-]
- LIG1 (102366909): DNA ligase 1 [K10747; EC 6.5.1.1, 6.5.1.6, 6.5.1.7]
- RFC1 (102358111): replication factor C subunit 1 [K10754]
- RFC2 (102352265): replication factor C subunit 2 [K10755]
- RFC4 (102365106): replication factor C subunit 4 [K10755]
- RFC5 (102350782): replication factor C subunit 5 [K10756]
- RFC3 (102351007): replication factor C subunit 3 [K10756]
- PMS2 (102365147): DNA mismatch repair protein PMS2 [K10858]
